Biotin biosynthesis in Pseudomonas orientalis

Class: Cofactor biosynthesis. Proteins placed by automatic annotation (unreviewed entries).

Sub-pathway: 7,8-diaminononanoate from 8-amino-7-oxononanoate (SAM route)
Step 1 of 1: adenosylmethionine--8-amino-7-oxononanoate transaminase (EC 2.6.1.62). Genes: bioA (SAMN04490197_3278, A0A1H2G558)
  (8S)-8-amino-7-oxononanoate + S-adenosyl-L-methionine = S-adenosyl-4-methylsulfanyl-2-oxobutanoate + (7R,8S)-7,8-diammoniononanoate [RHEA:16861]

Sub-pathway: biotin from 7,8-diaminononanoate
Step 1 of 2: dethiobiotin synthase (EC 6.3.3.3). Genes: bioD (SAMN04490197_3163, A0A1H2G1P3)
  (7R,8S)-7,8-diammoniononanoate + CO2 + ATP = (4R,5S)-dethiobiotin + ADP + phosphate + 3 H(+) [RHEA:15805]
Step 2 of 2: biotin synthase (EC 2.8.1.6). Genes: bioB (SAMN04490197_3168, A0A0R2ZXG1)
  (4R,5S)-dethiobiotin + (sulfur carrier)-SH + 2 reduced [2Fe-2S]-[ferredoxin] + 2 S-adenosyl-L-methionine = (sulfur carrier)-H + biotin + 2 5'-deoxyadenosine + 2 L-methionine + 2 oxidized [2Fe-2S]-[ferredoxin] [RHEA:22060]

Not placed at a step:
Member: malonyl-[acyl-carrier protein] O-methyltransferase (EC 2.1.1.197). Genes: bioC (SAMN04490197_3164, A0A1H2G1Q1)
  malonyl-[ACP] + S-adenosyl-L-methionine = malonyl-[ACP] methyl ester + S-adenosyl-L-homocysteine [RHEA:17105]
Member: 8-amino-7-oxononanoate synthase (EC 2.3.1.47). Genes: bioF (SAMN04490197_3166, A0A1H2G1R8)
  6-carboxyhexanoyl-[ACP] + L-alanine + H(+) = (8S)-8-amino-7-oxononanoate + holo-[ACP] + CO2 [RHEA:42288]
